Pathway: Bacterial secretion system - Georgenia yuyongxinii
KEGG pathway gyu03070
Organism: Georgenia yuyongxinii (Prokaryotes > Bacteria > Actinomycetota > Georgenia)
The steps and any description are KEGG's general ones. This genome's genes are matched to them by orthology.
Class: Environmental Information Processing > Membrane transport

## Genes
secD (FE374_08870): protein translocase subunit SecD [K03072]
secF (FE374_08875): protein translocase subunit SecF [K03074]
secE (FE374_15995): preprotein translocase subunit SecE [K03073]
secG (FE374_07730): preprotein translocase subunit SecG [K03075]
secY (FE374_15745): preprotein translocase subunit SecY [K03076]
yajC (FE374_08865): preprotein translocase subunit YajC [K03210]
yidC (FE374_18980): membrane protein insertase YidC [K03217]
secA (FE374_13730): preprotein translocase subunit SecA [K03070; EC 7.4.2.8]
ftsY (FE374_06025): signal recognition particle-docking protein FtsY [K03110]
FE374_06045: signal recognition particle protein [K03106; EC 3.6.5.4]
tatA (FE374_09775): twin-arginine translocase TatA/TatE family subunit [K03116]
FE374_04995: preprotein translocase subunit TatB [K03117]
tatC (FE374_09770): twin-arginine translocase subunit TatC [K03118]
